NAD(+) biosynthesis in Metarhizium rileyi

Class: Cofactor biosynthesis. Proteins placed by automatic annotation (unreviewed entries).

Sub-pathway: NAD(+) from nicotinamide D-ribonucleotide
Step 1 of 1: nicotinamide-nucleotide adenylyltransferase (EC 2.7.7.1). Genes: NOR_07025 (A0A166Z869)
  beta-nicotinamide D-ribonucleotide + ATP + H(+) = diphosphate + NAD(+) [RHEA:21360]

Sub-pathway: nicotinate D-ribonucleotide from nicotinate
Step 1 of 1: nicotinate phosphoribosyltransferase (EC 6.3.4.21). Genes: NOR_02360 (A0A162M036)
  5-phospho-alpha-D-ribose 1-diphosphate + nicotinate + ATP + H2O = nicotinate beta-D-ribonucleotide + ADP + phosphate + diphosphate [RHEA:36163]

Sub-pathway: quinolinate from L-kynurenine
Step 1 of 3: kynurenine 3-monooxygenase (EC 1.14.13.9). Genes: BNA4 (NOR_07154, A0A166Z1Q9)
  L-kynurenine + NADPH + O2 + H(+) = 3-hydroxy-L-kynurenine + NADP(+) + H2O [RHEA:20545]
Step 2 of 3: kynureninase (EC 3.7.1.3). Genes: BNA5 (NOR_02439, A0A167HII2)
  L-kynurenine + H2O = anthranilate + L-alanine + H(+) [RHEA:16813]
  3-hydroxy-L-kynurenine + H2O = 3-hydroxyanthranilate + L-alanine + H(+) [RHEA:25143]
Step 3 of 3: 3-hydroxyanthranilate 3,4-dioxygenase (EC 1.13.11.6). Genes: BNA1 (NOR_02050, A0A162LZA7), BNA1 (NOR_04698, A0A167DLV8)
  3-hydroxyanthranilate + O2 = (2Z,4Z)-2-amino-3-carboxymuconate 6-semialdehyde [RHEA:17953]

Sub-pathway: nicotinate D-ribonucleotide from quinolinate
Step 1 of 1: nicotinate-nucleotide diphosphorylase (carboxylating) (EC 2.4.2.19). Genes: NOR_07658 (A0A166XPW1)
  nicotinate beta-D-ribonucleotide + CO2 + diphosphate = quinolinate + 5-phospho-alpha-D-ribose 1-diphosphate + 2 H(+) [RHEA:12733]

Sub-pathway: deamido-NAD(+) from nicotinate D-ribonucleotide
Step 1 of 1: nicotinate-nucleotide adenylyltransferase (EC 2.7.7.18); nicotinamide-nucleotide adenylyltransferase (EC 2.7.7.1). Genes: NOR_04760 (A0A167DND1)
  nicotinate beta-D-ribonucleotide + ATP + H(+) = deamido-NAD(+) + diphosphate [RHEA:22860]
  beta-nicotinamide D-ribonucleotide + ATP + H(+) = diphosphate + NAD(+) [RHEA:21360]

Not placed at a step:
Other members. Genes: NOR_05004 (A0A167DAZ1)
